Gut microbiome atlas model msp_0737, a genome-scale metabolic model of unclassified Clostridiales Family XIII. Incertae Sedis (metagenomic species pangenome msp_0737): subsystems with one or two reactions
The model file names no subsystems; reactions are grouped by the subsystem or pathway that their identifiers have in BiGG, VMH, KEGG or MetaCyc, so a group may be only a fragment of its pathway.

- H2O + PPi -> 2 Phosphate + 2 H+ in the cytosol. Pyrophosphate phosphohydrolase (EC 3.6.1.1), no gene assigned.
Subsystem: (aminomethyl)phosphonate degradation

- NAD + CoA + Pyruvate -> NADH + CO2 + Acetyl-CoA in the cytosol. pyruvate:NAD+ 2-oxidoreductase (CoA-acetylating) (EC 1.2.4.1, 1.8.1.4, 2.3.1.12, 1.2.1.51), no gene assigned.
Subsystem: pyruvate fermentation to acetate and lactate I

- 2 O2- -> O2 + H2O2 in the cytosol. Superoxide:superoxide oxidoreductase (EC 1.15.1.1), no gene assigned.
Subsystem: superoxide radicals degradation

- Acetyl-CoA + Oxaloacetate -> (3S)-Citryl-CoA in the cytosol. (3S)-Citryl-CoA oxaloacetate-lyase (EC 4.1.3.34), no gene assigned.
Subsystem: Carbon fixation pathways in prokaryotes

- L-Alanine <-> D-Alanine in the cytosol. L-Alanine racemase (EC 5.1.1.1), no gene assigned.
- ATP + 2 D-Alanine -> ADP + Phosphate + H+ + Ala-Ala in the cytosol. D-AlanineD-Alanine ligase (ADP-forming) (EC 6.3.2.4), no gene assigned.
Subsystem: D-Alanine metabolism

- HMG-CoA <-> Acetyl-CoA + Acetoacetate in the cytosol. (S)-3-Hydroxy-3-methylglutaryl-CoA acetoacetate-lyase (EC 4.1.3.4), no gene assigned.
- Succinyl-CoA + Acetoacetate <-> Succinate + Acetoacetyl-CoA in the cytosol. Succinyl-CoA:3-oxo-acid CoA-transferase (EC 2.8.3.5), no gene assigned.
Subsystem: Synthesis and degradation of ketone bodies

- H2O + GTP -> Formate + H+ + 7,8-Dihydroneopterin 3'-triphosphate in the cytosol. GTP 7,8-8,9-dihydrolase (EC 3.5.4.16), no gene assigned.
Subsystem: superpathway of chorismate metabolism

- H2O + 3-phosphoadenylylsulfate -> Phosphate + H+ + APS in the cytosol. 3'-Phospho-5'-adenylyl sulfate 3'(2')-phosphohydrolase (EC 3.1.3.7), no gene assigned.
- H2O + O2 + Sulfite -> H2O2 + Sulfate + H+ in the cytosol. Sulfite:oxygen oxidoreductase (EC 1.8.3.1), no gene assigned.
Subsystem: Sulfur metabolism

- MTTL + O-Acetyl-L-homoserine -> Acetate + L-Methionine + H+ in the cytosol. O-Acetyl-L-homoserine acetate-lyase (adding methanethiol) (EC 2.5.1.49, 4.2.99.10), no gene assigned.
Subsystem: S-methyl-5-thio-alpha-D-ribose 1-phosphate degradation II

- H2O + NAD + 3-Aminopropanal -> NADH + 2 H+ + beta-Alanine in the cytosol. beta-Aminopropion aldehyde:NAD+ oxidoreductase (EC 1.2.1.3), no gene assigned.
Subsystem: beta-Alanine metabolism

- ATP + CoA + H+ + Propionate -> PPi + AMP + Propionyl-CoA in the cytosol. Propanoate:CoA ligase (AMP-forming) (EC 6.2.1.17, 6.2.1.1), no gene assigned.
Subsystem: beta-alanine biosynthesis II

- ATP + Glucose-1-phosphate <-> PPi + ADPglucose in the cytosol. ATP:alpha-D-glucose-1-phosphate adenyltransferase (EC 2.7.7.27), no gene assigned.
Subsystem: Starch and sucrose metabolism

- D-fructose-6-phosphate + Glyceraldehyde3-phosphate <-> D-Xylulose5-phosphate + D-Erythrose4-phosphate in the cytosol. D-Fructose 6-phosphate:D-glyceraldehyde-3-phosphate glycolaldehyde (EC 2.2.1.1), no gene assigned.
- Sedoheptulose 1,7-bisphosphate <-> Glycerone-phosphate + D-Erythrose4-phosphate in the cytosol. Sedoheptulose 1,7-bisphosphate D-glyceraldehyde-3-phosphate-lyase (EC 4.1.2.13), no gene assigned.
Subsystem: Carbon fixation in photosynthetic organisms

- PPi + Biotinyl-5-AMP -> ATP + H+ + BIOT in the cytosol. Biotin:CoA ligase (AMP-forming) (EC 6.2.1.11, 6.3.4.9, 6.3.4.10, 6.3.4.11, 6.3.4.15), no gene assigned.
- Biotinyl-5-AMP + Apo-[carboxylase] -> AMP + Holo-[carboxylase] in the cytosol. Biotinyl-5'-AMP:apo-[carboxylase] ligase (AMP-forming) (EC 6.3.4.9, 6.3.4.10, 6.3.4.11, 6.3.4.15), no gene assigned.
Subsystem: Biotin metabolism

- CoA + 3-Oxohexanoyl-CoA -> Acetyl-CoA + Butyryl-CoA in the cytosol. Acetyl-CoA:acetyl-CoA C-acetyltransferase (EC 2.3.1.9, 2.3.1.16), no gene assigned.
Subsystem: Fatty acid elongation

- H2O + Inositol 1-phosphate -> Phosphate + H+ + L-Inositol in the cytosol. myo-Inositol 1-phosphate phosphahydrolase (EC 3.1.3.25), no gene assigned.
- H2O + Inositol 4-phosphate -> Phosphate + H+ + L-Inositol in the cytosol. myo-Inositol 4-phosphate phosphahydrolase (EC 3.1.3.25), no gene assigned.
Subsystem: Inositol phosphate metabolism

- NADPH + D-Glucose + H+ -> NADP + Sorbitol in the cytosol. alpha-D-Glucose:NADP+ 1-oxidoreductase (EC 1.1.1.21), no gene assigned.
- D-fructose-1-phosphate -> Glycerone-phosphate + D-Glyceraldehyde in the cytosol. D-Fructose 1-phosphate D-glyceraldehyde-3-phosphate-lyase (EC 4.1.2.13), no gene assigned.
Subsystem: Fructose and mannose metabolism

- ATP + Sedoheptulose7-phosphate -> ADP + Sedoheptulose 1,7-bisphosphate in the cytosol. ATP:Sedoheptulose 7-phosphate 1-phosphotransferase (EC 2.7.1.11), no gene assigned.
Subsystem: sedoheptulose bisphosphate bypass

- NADPH + H+ + Acetoacetyl-CoA -> NADP + (S)-3-Hydroxybutyryl-CoA in the cytosol. (S)-3-Hydroxybutanoyl-CoA:NADP+ oxidoreductase (EC 1.1.1.157), no gene assigned.
Subsystem: Benzoate degradation

- Pyruvate + L-Aspartate4-semialdehyde -> 2 H2O + H+ + Dihydrodipicolinate in the cytosol. L-Aspartate-4-semialdehyde hydro-lyase (adding pyruvate and (EC 4.2.1.52), no gene assigned.
Subsystem: L-lysine biosynthesis I

- 2 H2O + NAD + Glucurone -> NADH + 3 H+ + D-Glucarate in the cytosol. D-Glucuronolactone:NAD+ oxidoreductase (EC 1.2.1.3), no gene assigned.
- H2O + L-Galactose 1-phosphate -> Phosphate + H+ + L-Galactose in the cytosol. rxn07489 (EC 3.1.3.-), no gene assigned.
Subsystem: Ascorbate and aldarate metabolism

- Pyruvate + Ciliatine <-> L-Alanine + Phosphonoacetaldehyde in the cytosol. (2-Aminoethyl)phosphonate:pyruvate aminotransferase (EC 2.6.1.37), no gene assigned.
- Acetyl-CoA + Demethylphosphinothricin <-> CoA + N-Adpt in the cytosol. acetyl-CoA:demethylphosphinothricin N-acetyltransferase (EC 2.3.1.-, 2.3.1.183), no gene assigned.
Subsystem: Phosphonate and phosphinate metabolism

- NADPH + H+ + Acetoacetyl-CoA -> NADP + 3-Hydroxybutanoyl-CoA in the cytosol. (S)-3-Hydroxybutanoyl-CoA:NADP+ oxidoreductase (EC 1.1.1.157), no gene assigned.
Subsystem: acetyl-CoA fermentation to butanoate II

- H2O + NAD + Perillaldehyde -> NADH + 2 H+ + Perillic acid in the cytosol. Aldehyde:NAD+ oxidoreductase (EC 1.2.1.3), no gene assigned.
Subsystem: Limonene and pinene degradation

- ribose-5-phosphate + Aminofructose 6-phosphate -> Sedoheptulose7-phosphate + Iminoerythrose 4-phosphate in the cytosol. sedoheptulose-7-phosphate:D-glyceraldehyde-3-phosphate (EC 2.2.1.1), no gene assigned.
Subsystem: Biosynthesis of ansamycins

- ATP + CoA + H+ + Myristic acid -> PPi + AMP + Myristoyl-CoA in the cytosol. fatty-acid--CoA ligase (tetradecanoate) (EC 6.2.1.3), no gene assigned.
Subsystem: long-chain fatty acid activation

- GDP-mannose + Dolichyl phosphate <-> GDP + Dolichyl phosphate D-mannose in the cytosol. GDPmannose:dolichyl-phosphate O-beta-D-mannosyltransferase (EC 2.4.1.83), no gene assigned.
Subsystem: N-Glycan biosynthesis

- NADPH + H+ + O-Alkylglycerone phosphate -> NADP + 1-Alkyl-sn-glycero-3-phosphate in the cytosol. rxn06663 (EC 1.1.1.101), no gene assigned.
- Acyl-CoA + 1-Alkyl-sn-glycero-3-phosphate -> CoA + 2-Acyl-1-alkyl-sn-glycero-3-phosphate in the cytosol. Acetyl-CoA:1-alkyl-sn-glycero-3-phosphate 2-O-acetyltransferase (EC 2.3.1.51), no gene assigned.
Subsystem: Ether lipid metabolism

- H2O + GM2 -> N-Acetyl-D-chondrosamine + GM3 in the cytosol. N-Acetyl-D-galactosaminyl-(N-acetylneuraminyl)-D-galactosyl-D- (EC 3.2.1.52), no gene assigned.
Subsystem: Glycosphingolipid biosynthesis - ganglio series

- H2O + Penam -> H+ + Penicilloic acid in the cytosol. Penicillin hydrolase (EC 3.5.2.6), no gene assigned.
Subsystem: Penicillin and cephalosporin biosynthesis

- 2 ATP + NH3 + H2CO3 -> 2 ADP + Phosphate + H+ + Carbamoylphosphate in the cytosol. rxn07456 (EC 6.3.5.5), no gene assigned.
Subsystem: UREA CYCLE

- H2O + Ala-Ala <-> 2 D-Alanine in the cytosol. D-Ala-D-Ala dipeptidase (EC 3.4.13.22, 3.4.17.14), no gene assigned.
Subsystem: vancomycin resistance I

- NADPH + H+ + 3-Oxostearoyl-CoA -> NADP + 3-Hydroxystearoyl-CoA in the cytosol. rxn07573 (EC 1.1.1.-), no gene assigned.
Subsystem: Biosynthesis of unsaturated fatty acids

- ATP + H+ + Lipoate <-> PPi + Lipoyl-AMP in the cytosol. ATP:lipoate adenylyltransferase (EC 2.7.7.63), no gene assigned.
- Lipoyl-AMP + Apoprotein -> AMP + H+ + Protein N6-(lipoyl)lysine in the cytosol. rxn07585 (EC 2.7.7.63), no gene assigned.
Subsystem: Lipoic acid metabolism

- NH3 + PACT -> 2 H2O + H+ + Benzyl cyanide in the cytosol. phenylacetonitrile aminohydrolase (EC 3.5.5.1), no gene assigned.
Subsystem: Styrene degradation

- UDP-N-acetylglucosamine + Undecaprenylphosphate <-> UMP + Undecaprenyl diphospho N-acetyl-glucosamine in the cytosol. UDP-N-acetylglucosamine:undecaprenylphosphate N-acetylglucosamine -1-phosphate transferase (EC 2.7.8.33), no gene assigned.
Subsystem: enterobacterial common antigen biosynthesis

- NAD + CoA + 2-Oxoglutarate -> NADH + CO2 + Succinyl-CoA in the cytosol. 2-Oxogluterate dehydrogenase (EC 1.2.4.2, 1.8.1.4, 2.3.1.61), no gene assigned.
Subsystem: superpathway of cytosolic glycolysis (plants), pyruvate dehydrogenase and TCA cycle

- NADH + H+ + (2E)-Hexadecenoyl-[acp] -> NAD + Palmitoyl-ACP in the cytosol. enoyl-[acyl-carrier-protein] reductase (NADH) (n-C16:0) (EC 1.3.1.9), no gene assigned.
Subsystem: superpathway of fatty acid biosynthesis II (plant)

- NADPH + H+ + 2-Aceto-2-hydroxybutanoate -> NADP + 2,3-Dihydroxy-3-methylvalerate in the cytosol. ketol-acid reductoisomerase (2-Acetolactate) (EC 1.1.1.86), no gene assigned.
Subsystem: superpathway of branched chain amino acid biosynthesis

- Glycerol-3-phosphate + strcoa -> CoA + 1-octadecanoyl-sn-glycerol 3-phosphate in the cytosol. stearoyl-glycerol-3-phosphate O-acyltransferase (EC 2.3.1.15), no gene assigned.
Subsystem: superpathway of phospholipid biosynthesis I (bacteria)

- NADP + L-Sorbosonate <-> NADPH + H+ + 2,5-diketo-D-gluconate in the cytosol. 2-dehydro-L-idonate:NADP+ 5-oxidoreductase (EC 1.1.1.274), no gene assigned.
Subsystem: ketogluconate metabolism

- ADP [cytosol] + Phosphate [cytosol] + 4 H+ [extracellularC] -> H2O [cytosol] + ATP [cytosol] + 3 H+ [cytosol]. ATP synthase (four protons for one ATP) (periplasm) (EC 3.6.3.14, 7.1.2.2), no gene assigned.
Subsystem: ATP biosynthesis

- ADP + Phosphate + Isovaleryl-CoA -> ATP + CoA + Isovaleric acid in the cytosol. 4-Methyl-2-oxopentanoate:NAD+ oxidoreductase (EC 1.2.1.25), no gene assigned.
Subsystem: L-leucine degradation I